Pyrimidine metabolism - Propionibacterium australiense
KEGG pathway paus00240
Organism: Propionibacterium australiense (Prokaryotes > Bacteria > Actinomycetota > Propionibacterium)
The steps and any description are KEGG's general ones. This genome's genes are matched to them by orthology.
Class: Metabolism > Nucleotide metabolism

[Pyrimidine ribonucleotide biosynthesis, UMP => UDP/UTP,CDP/CTP (module M00052, partly present)]
1) UMP <=> UDP. ATP + UMP <=> ADP + UDP (R00158, EC 2.7.4.22). Catalysed by uridylate kinase: pyrH (NCTC13651_01773).
2) UDP <=> UTP. Reaction R00156. No gene is listed for this step.
3) UTP => CTP. ATP + UTP + Ammonia <=> ADP + Orthophosphate + CTP (R00571, EC 6.3.4.2). Catalysed by CTP synthase: pyrG (NCTC13651_02292). Alternatively: ATP + UTP + L-Glutamine + H2O <=> ADP + Orthophosphate + CTP + L-Glutamate (R00573, EC 6.3.4.2). Catalysed by CTP synthase: pyrG.
4) CTP <=> CDP. Reaction R00570. No gene is listed for this step.

[Further reactions]
* L-Glutamine => Carbamoyl phosphate. 2 ATP + L-Glutamine + HCO3- + H2O <=> 2 ADP + Orthophosphate + L-Glutamate + Carbamoyl phosphate (R00575, EC 6.3.5.5). Catalysed by carbamoyl-phosphate synthase large subunit: carB (NCTC13651_01333); carbamoyl-phosphate synthase small subunit: carA (NCTC13651_01334).
* Carbamoyl phosphate => N-Carbamoyl-L-aspartate. Carbamoyl phosphate + L-Aspartate <=> Orthophosphate + N-Carbamoyl-L-aspartate (R01397, EC 2.1.3.2). Catalysed by aspartate carbamoyltransferase catalytic subunit: pyrB (NCTC13651_00553).
* N-Carbamoyl-L-aspartate <=> (S)-Dihydroorotate. (S)-Dihydroorotate + H2O <=> N-Carbamoyl-L-aspartate (R01993, EC 3.5.2.3). Catalysed by dihydroorotase: pyrC_1 (NCTC13651_01516), pyrC_2 (NCTC13651_01596).
* (S)-Dihydroorotate <=> Orotate. (S)-Dihydroorotate + Fumarate <=> Orotate + Succinate (R01867, EC 1.3.98.1). Catalysed by dihydroorotate dehydrogenase (fumarate): preA_1 (NCTC13651_00002), preA_2 (NCTC13651_01709).
* (S)-Dihydroorotate <=> Orotate. (S)-Dihydroorotate + Quinone <=> Orotate + Hydroquinone (R01868, EC 1.3.5.2). Catalysed by dihydroorotate dehydrogenase: pyrD (NCTC13651_01332).
* Orotate + 5-Phospho-alpha-D-ribose 1-diphosphate <=> Orotidine 5'-phosphate. Orotidine 5'-phosphate + Diphosphate <=> Orotate + 5-Phospho-alpha-D-ribose 1-diphosphate (R01870, EC 2.4.2.10). Catalysed by orotate phosphoribosyltransferase: pyrE (NCTC13651_02477).
* UDP => dUDP. dUDP + Thioredoxin disulfide + H2O <=> Thioredoxin + UDP (R02018, EC 1.17.4.1). Catalysed by ribonucleoside-diphosphate reductase alpha chain: nrdE2 (NCTC13651_01656).
* dUMP => dTMP. dUMP + 5,10-Methylenetetrahydrofolate <=> Dihydrofolate + dTMP (R02101, EC 2.1.1.45). Catalysed by thymidylate synthase: thyA (NCTC13651_00945).
* dTMP => dTDP. ATP + dTMP <=> ADP + dTDP (R02094, EC 2.7.4.9). Catalysed by dTMP kinase: tmk (NCTC13651_00462).
* Uracil => UMP. UMP + Diphosphate <=> Uracil + 5-Phospho-alpha-D-ribose 1-diphosphate (R00966, EC 2.4.2.9). Catalysed by uracil phosphoribosyltransferase: upp (NCTC13651_00326).
* Uridine => Uracil. Uridine + H2O <=> Uracil + D-Ribose (R01080, EC 3.2.2.3). Catalysed by inosine/uridine nucleosidase: rihB (NCTC13651_02686).
* dUMP => dUDP. ATP + dUMP <=> ADP + dUDP (R02098, EC 2.7.4.9). Catalysed by dTMP kinase: tmk.
* dTTP => dTMP. dTTP + H2O <=> dTMP + Diphosphate (R11323, EC 3.6.1.-). Catalysed by nucleoside triphosphate pyrophosphatase: maf (NCTC13651_01702).
* UTP => UMP. UTP + H2O <=> UMP + Diphosphate (R00662, EC 3.6.1.-). Catalysed by nucleoside triphosphate pyrophosphatase: maf.
* CTP => CMP. CTP + H2O <=> CMP + Diphosphate (R00515, EC 3.6.1.-). Catalysed by nucleoside triphosphate pyrophosphatase: maf.
* CMP <=> CDP. ATP + CMP <=> ADP + CDP (R00512, EC 2.7.4.25). Catalysed by CMP/dCMP kinase: cmk (NCTC13651_01282).
* CDP => dCDP. dCDP + Thioredoxin disulfide + H2O <=> Thioredoxin + CDP (R02024, EC 1.17.4.1). Catalysed by ribonucleoside-diphosphate reductase alpha chain: nrdE2.
* dCMP => dUMP. dCMP + H2O <=> dUMP + Ammonia (R01663, EC 3.5.4.12). Catalysed by dCMP deaminase: ribD_2 (NCTC13651_02011).
* dCMP <=> dCDP. ATP + dCMP <=> ADP + dCDP (R01665, EC 2.7.4.25). Catalysed by CMP/dCMP kinase: cmk.
